L-arginine biosynthesis in Shouchella lehensis G1

Class: Amino-acid biosynthesis. Proteins placed by automatic annotation (unreviewed entries).

Sub-pathway: N(2)-acetyl-L-ornithine from L-glutamate
Step 1 of 4: amino-acid N-acetyltransferase (EC 2.3.1.1); glutamate N-acetyltransferase (EC 2.3.1.35). Genes: argJ (BleG1_2555, A0A060LY78)
  L-glutamate + acetyl-CoA = N-acetyl-L-glutamate + CoA + H(+) [RHEA:24292]
  N(2)-acetyl-L-ornithine + L-glutamate = N-acetyl-L-glutamate + L-ornithine [RHEA:15349]
Step 2 of 4: acetylglutamate kinase (EC 2.7.2.8). Genes: argB (BleG1_2554, A0A060LV29)
  N-acetyl-L-glutamate + ATP = N-acetyl-L-glutamyl 5-phosphate + ADP [RHEA:14629]
Step 3 of 4: N-acetyl-gamma-glutamyl-phosphate reductase (EC 1.2.1.38). Genes: argC (BleG1_2556, A0A060M3K4)
  N-acetyl-L-glutamate 5-semialdehyde + phosphate + NADP(+) = N-acetyl-L-glutamyl 5-phosphate + NADPH + H(+) [RHEA:21588]
Step 4 of 4: acetylornithine transaminase (EC 2.6.1.11). Genes: argD (BleG1_2553, A0A060LZD3)
  N(2)-acetyl-L-ornithine + 2-oxoglutarate = N-acetyl-L-glutamate 5-semialdehyde + L-glutamate [RHEA:18049]

Sub-pathway: carbamoyl phosphate from bicarbonate
Step 1 of 1: carbamoyl-phosphate synthase (glutamine-hydrolyzing) (EC 6.3.5.5). Genes: carA (BleG1_2319, A0A060LXG9), carA (BleG1_2552, A0A060M4X1)
  hydrogencarbonate + L-glutamine + 2 ATP + H2O = carbamoyl phosphate + L-glutamate + 2 ADP + phosphate + 2 H(+) [RHEA:18633]
  L-glutamine + H2O = L-glutamate + NH4(+) [RHEA:15889]
Step 1 of 1: carbamoyl-phosphate synthase (glutamine-hydrolyzing) (EC 6.3.5.5); carbamoyl-phosphate synthase (ammonia) (EC 6.3.4.16). Genes: carB (BleG1_2318, A0A060LUH9), carB (BleG1_2551, A0A060M3J9)
  hydrogencarbonate + L-glutamine + 2 ATP + H2O = carbamoyl phosphate + L-glutamate + 2 ADP + phosphate + 2 H(+) [RHEA:18633]
  hydrogencarbonate + NH4(+) + 2 ATP = carbamoyl phosphate + 2 ADP + phosphate + 2 H(+) [RHEA:18029]

Sub-pathway: L-arginine from L-ornithine and carbamoyl phosphate
Step 2 of 3: argininosuccinate synthase (EC 6.3.4.5). Genes: argG (BleG1_2730, A0A060LZU8)
  L-citrulline + L-aspartate + ATP = 2-(N(omega)-L-arginino)succinate + AMP + diphosphate + H(+) [RHEA:10932]
Step 3 of 3: argininosuccinate lyase (EC 4.3.2.1). Genes: argH (BleG1_2729, A0A060M5B4)
  2-(N(omega)-L-arginino)succinate = fumarate + L-arginine [RHEA:24020]

Not placed at a step:
Other members. Genes: argR (BleG1_2439, A0A060LZ20), BleG1_0496 (A0A060LZ81)
